480035.4 (emmamglass/ProbioticsAndWomensHealth): Starch and sucrose metabolism
Organism: Nocardia wallacei
14 reactions and 28 genes.
The model file names no subsystems; reactions are grouped by the subsystem or pathway that their identifiers have in BiGG, VMH, KEGG or MetaCyc, so a group may be only a fragment of its pathway.
Gene identifiers with a prefix, such as mil:ML5_4286, appear to be sequence matches in KEGG and can belong to other species.

1. Beta-Fructofuranosidase, EC 3.2.1.26
   6-Phosphosucrose + H2O <-> D-glucose-6-phosphate + D-Fructose  (cytosol)
   Genes: mil:ML5_4286

2. R06088, EC 3.2.1.20, 3.2.1.26, 3.2.1.48
   Sucrose + H2O <-> ALPHA-D-GLUCOSE + FRUCTOSE  (cytosol)
   Genes: mil:ML5_4286 or ntp:CRH09_09790 or dco:SAMEA4475696_1400

3. maltose glucohydrolase, EC 3.2.1.20
   Maltose + H2O <-> 2 ALPHA-D-GLUCOSE  (cytosol)
   Genes: ntp:CRH09_09790 or dco:SAMEA4475696_1400

4. Alpha,Alpha-Trehalose:Orthophosphate Beta-D-Glucosyltransferase, EC 2.4.1.64
   beta-D-Glucose 1-phosphate + ALPHA-D-GLUCOSE -> Phosphate + TRHL  (cytosol)
   Genes: bag:Bcoa_0681 or noz:DMB37_03225

5. Alpha,Alpha-Trehalase (Vacuolar), EC 3.2.1.28
   TRHL + H2O <-> 2 D-Glucose  (cytosol)
   Genes: ntp:CRH09_27070 or obt:OPIT5_13495 or msv:Mesil_0668

6. D-Glucoside glucohydrolase, EC 3.2.1.21
   D-Glucoside + H2O <-> ROH + D-Glucose  (cytosol)
   Genes: mfol:DXT68_14260 or nod:FOH10_09905 or ntp:CRH09_20875 or nno:NONO_c47140 or xhy:FZ025_16700 or now:GBF35_11770 or nno:NONO_c40480 or lxy:O159_27230

7. R06228, EC 3.1.3.12
   Trehalose 6-phosphate + H2O <-> Phosphate + TRHL  (cytosol)
   Genes: nod:FOH10_28950 or miz:BAB75_03510 or chn:A605_12045 or sur:STAUR_1866

8. Hexokinase, EC 2.7.1.1, 2.7.1.4
   ATP + FRUCTOSE <-> ADP + H+ + 6-O-phosphonato-beta-D-fructofuranose  (cytosol)
   Genes: micg:GJV80_01630

9. Cellobiose Glucohydrolase, EC 3.2.1.21
   CELB + H2O <-> 2 beta-D-Glucose  (cytosol)
   Genes: mfol:DXT68_14260 or nod:FOH10_09905 or ntp:CRH09_20875 or nno:NONO_c47140 or xhy:FZ025_16700 or now:GBF35_11770 or nno:NONO_c40480 or lxy:O159_27230

10. Adenosine Diphosphate Glucose Pyrophosphorylase, EC 2.7.7.27
   ATP + Glucose-1-phosphate -> ADPglucose + PPi  (cytosol)
   Genes: ntp:CRH09_33365

11. UDP glucuronic epimerase, EC 5.1.3.6
   UDPglucuronate <-> UDPgalacturonate  (cytosol)
   Genes: deo:CAY53_10930

12. 1,4-alpha-D-Glucan:orthophosphate alpha-D-glucosyltransferase, EC 2.4.1.1
   Amylose + Glucose-1-phosphate <-> Starch + Phosphate  (cytosol)
   Genes: ntp:CRH09_07210 or mlu:Mlut_11750

13. Udpglucose:D-Glucose-6-Phosphate 1-Alpha-D-Glucosyltransferase, Nucleus, EC 2.4.1.15
   UDP-glucose + 6-O-phosphonato-alpha-D-glucopyranose <-> UDP + Trehalose 6-phosphate  (cytosol)
   Genes: nno:NONO_c05640

14. beta-D-Glucose 1-phosphate 1,6-phosphomutase, EC 5.4.2.6
   beta-D-Glucose 1-phosphate <-> beta-D-Glucose 6-phosphate  (cytosol)
   Genes: age:AA314_08915 or cbut:ATN24_19360

Genes: mil:ML5_4286, ntp:CRH09_09790, dco:SAMEA4475696_1400, ntp:CRH09_27070, obt:OPIT5_13495, msv:Mesil_0668, mfol:DXT68_14260, nod:FOH10_09905, ntp:CRH09_20875, nno:NONO_c47140, xhy:FZ025_16700, now:GBF35_11770, nno:NONO_c40480, lxy:O159_27230, nod:FOH10_28950, miz:BAB75_03510, chn:A605_12045, sur:STAUR_1866, micg:GJV80_01630, ntp:CRH09_33365, deo:CAY53_10930, ntp:CRH09_07210, mlu:Mlut_11750, bag:Bcoa_0681, noz:DMB37_03225, nno:NONO_c05640, age:AA314_08915, cbut:ATN24_19360